Ribosome 50S subunit in Symmachiella dynata Mal52

Genome GCF_007747995.1 (Planctomycetota); 31 of 33 orthologous groups present.

- RplA, Ribosomal protein L1 (COG0081): Mal52_RS25810 (WP_145380781.1, 234 aa)
- RplB, Ribosomal protein L2 (COG0090): Mal52_RS25745 (WP_145379481.1, 285 aa)
- RplC, Ribosomal protein L3 (COG0087): Mal52_RS25760 (WP_145379484.1, 231 aa)
- RplD, Ribosomal protein L4 (COG0088): Mal52_RS25755 (WP_145379483.1, 209 aa)
- RplE, Ribosomal protein L5 (COG0094): Mal52_RS25700 (WP_145379472.1, 180 aa)
- RplF, Ribosomal protein L6P/L9E (COG0097): Mal52_RS25685 (WP_145379469.1, 182 aa)
- RplI, Ribosomal protein L9 (COG0359): Mal52_RS24540 (WP_145379151.1, 167 aa)
- RplJ, Ribosomal protein L10 (COG0244): Mal52_RS25805 (WP_145379493.1, 172 aa)
- RplK, Ribosomal protein L11 (COG0080): Mal52_RS25815 (WP_145379494.1, 141 aa)
- RplL, Ribosomal protein L7/L12 (COG0222): Mal52_RS11950 (WP_145376333.1, 167 aa), Mal52_RS25800 (WP_145379492.1, 135 aa)
- RplM, Ribosomal protein L13 (COG0102): Mal52_RS03120 (WP_145374276.1, 150 aa)
- RplN, Ribosomal protein L14 (COG0093): Mal52_RS25710 (WP_145379474.1, 122 aa)
- RplO, Ribosomal protein L15 (COG0200): Mal52_RS25670 (WP_145379466.1, 150 aa)
- RplP, Ribosomal protein L16/L10AE (COG0197): Mal52_RS25725 (WP_145379477.1, 139 aa)
- RplQ, Ribosomal protein L17 (COG0203): Mal52_RS25630 (WP_145379458.1, 241 aa)
- RplR, Ribosomal protein L18 (COG0256): Mal52_RS25680 (WP_145379468.1, 122 aa)
- RplS, Ribosomal protein L19 (COG0335): Mal52_RS04205 (WP_145374469.1, 119 aa)
- RplT, Ribosomal protein L20 (COG0292): Mal52_RS21965 (WP_145378675.1, 120 aa)
- RplU, Ribosomal protein L21 (COG0261): Mal52_RS03435 (WP_145374330.1, 137 aa)
- RplV, Ribosomal protein L22 (COG0091): Mal52_RS25735 (WP_145379479.1, 113 aa)
- RplW, Ribosomal protein L23 (COG0089): Mal52_RS25750 (WP_145379482.1, 103 aa)
- RplX, Ribosomal protein L24 (COG0198): Mal52_RS25705 (WP_145379473.1, 117 aa)
- RplY, Ribosomal protein L25 (general stress protein Ctc) (COG1825): Mal52_RS24560 (WP_145379154.1, 212 aa)
- RpmA, Ribosomal protein L27 (COG0211): Mal52_RS29040 (WP_145380390.1, 84 aa)
- RpmB, Ribosomal protein L28 (COG0227): Mal52_RS19385 (WP_145378107.1, 86 aa)
- RpmC, Ribosomal protein L29 (COG0255): Mal52_RS25720 (WP_145379476.1, 77 aa)
- RpmE, Ribosomal protein L31 (COG0254): Mal52_RS00305 (WP_145373628.1, 106 aa)
- RpmF, Ribosomal protein L32 (COG0333): Mal52_RS12620 (WP_145376567.1, 58 aa)
- RpmG, Ribosomal protein L33 (COG0267): Mal52_RS25835 (WP_145379497.1, 51 aa)
- RpmI, Ribosomal protein L35 (COG0291): Mal52_RS21960 (WP_145378673.1, 66 aa)
- RpmJ, Ribosomal protein L36 (COG0257): Mal52_RS25650 (WP_145379462.1, 38 aa)
Not found in this genome: RpmD (COG1841), RpmH (COG0230)
